Path2Models BMID000000141716: Nicotinate and nicotinamide metabolism
Organism: Nanoarchaeum equitans (strain Kin4-M)
2 reactions and 1 gene.
The model assigns no subsystems; reactions are grouped by the KEGG pathway of their KEGG reaction, so a group may be only a fragment of its pathway. Arrows are two-way because the pipeline did not curate directions.

1. ATP:nicotinamide-nucleotide adenylyltransferase (MNXR3836_i), EC 2.7.7.1, 2.7.7.18
   H(+) + nicotinate beta-D-ribonucleotide + ATP ⇌ diphosphate(3-) + deamido-NAD(2-)  (intracellular)
   Genes: NEQ367

2. ATP:nicotinamide-nucleotide adenylyltransferase (MNXR3827_i), EC 2.7.7.1, 2.7.7.18
   H(+) + ATP + beta-nicotinamide D-ribonucleotide ⇌ diphosphate(3-) + NAD(+)  (intracellular)
   Genes: NEQ367